N-acetylneuraminate degradation in Cyprinus carpio carpio

Class: Amino-sugar metabolism. Proteins placed by automatic annotation (unreviewed entries).

Sub-pathway: D-fructose 6-phosphate from N-acetylneuraminate
Step 4 of 5: N-acetylglucosamine-6-phosphate deacetylase (EC 3.5.1.25). Genes: ENSCCRG00000004404.2 (A0A8C0YBD6), ENSCCRG00000004444.2 (A0A8C0YE17)
  N-acetyl-D-glucosamine 6-phosphate + H2O = D-glucosamine 6-phosphate + acetate [RHEA:22936]

Not placed at a step:
Member: N-acylglucosamine 2-epimerase (EC 5.1.3.8). Genes: ENSCCRG00000059948.1 (A0A8C1AG49), ENSCCRG00000082003.1 (A0A8C1AGJ0)
  an N-acyl-D-glucosamine = an N-acyl-D-mannosamine [RHEA:19033]
